One subsystem of EMBL GEMs Amycolatopsis halophila YIM 93223, a genome-scale metabolic model of Amycolatopsis halophila YIM 93223: 33 reactions and 21 genes.
The model file names no subsystems; reactions are grouped by the subsystem or pathway that their identifiers have in BiGG, VMH, KEGG or MetaCyc, so a group may be only a fragment of its pathway.

1. Fe-enterobactin transport via ABC system (periplasm), EC 3.6.3.34
   ATP [cytosol] + H2O [cytosol] + Fe-enterobactin [periplasm] -> ADP [cytosol] + Fe-enterobactin [cytosol] + H+ [cytosol] + Phosphate [cytosol]

2. Fe-enterobactin reduction (Fe(III)-unloading)
   2 Fe-enterobactin + Reduced riboflavin -> 2 Enterochelin + 2 Fe2+ + 2 H+ + Riboflavin  (cytosol)

3. Iron (Fe+2) transport out via proton antiport (periplasm)
   Fe2+ [cytosol] + H+ [periplasm] -> H+ [cytosol] + Fe2+ [periplasm]

4. Iron (II) transport via ABC system (periplasm)
   ATP [cytosol] + H2O [cytosol] + Fe2+ [periplasm] -> ADP [cytosol] + Fe2+ [cytosol] + H+ [cytosol] + Phosphate [cytosol]
   Genes: WP_034270203.1

5. Iron (+2) transport in via permease (no H+)
   Fe2+ [periplasm] -> Fe2+ [cytosol]
   Genes: WP_034274724.1

6. Ferroxidase, EC 1.16.3.1
   4 Fe2+ + 4 H+ + O2 -> 4 Fe3+ + 2 H2O  (periplasm)
   Genes: WP_051399863.1 or WP_084037224.1

7. Iron (III) transport via ABC system (periplasm to cytoplasm), EC 3.6.3.30
   ATP [cytosol] + H2O [cytosol] + Fe3+ [periplasm] -> ADP [cytosol] + Fe3+ [cytosol] + H+ [cytosol] + Phosphate [cytosol]
   Genes: WP_034271751.1 and WP_034271752.1 and WP_084037236.1

8. Enterochelin transport (secretion periplasm)
   Enterochelin [periplasm] + H+ [periplasm] -> H+ [cytosol] + Enterochelin [extracellular space]

9. Magnesium (Mg+2) ABC transporter (ubtake, periplasm), EC 3.6.3.2
   ATP [cytosol] + H2O [cytosol] + Magnesium [periplasm] -> ADP [cytosol] + H+ [cytosol] + Magnesium [cytosol] + Phosphate [cytosol]
   Genes: WP_034268005.1

10. Sodium proton antiporter (H:NA is 2) (periplasm)
   Sodium [cytosol] + 2 H+ [periplasm] -> 2 H+ [cytosol] + Sodium [periplasm]
   Genes: WP_034268508.1

11. Sodium transport out via proton antiport (cytoplasm to periplasm)
   Sodium [cytosol] + H+ [periplasm] -> H+ [cytosol] + Sodium [periplasm]
   Genes: WP_034272810.1

12. Ammonia reversible transport (periplasm)
   Ammonium [periplasm] <-> Ammonium [cytosol]
   Genes: none (spontaneous)

13. Nitrate transport in via nitrite antiport (periplasm)
   Nitrite [cytosol] + Nitrate [periplasm] -> Nitrate [cytosol] + Nitrite [periplasm]
   Genes: WP_084037625.1

14. O2 transport via diffusion (periplasm)
   O2 [periplasm] <-> O2 [cytosol]
   Genes: none (spontaneous)

15. Phosphate reversible transport via symport (periplasm)
   H+ [periplasm] + Phosphate [periplasm] <-> H+ [cytosol] + Phosphate [cytosol]

16. Salmochelin S4 Fe III transport via ABC system periplasm
   ATP [cytosol] + H2O [cytosol] + Salmochelin-S4-Fe-III [periplasm] -> ADP [cytosol] + H+ [cytosol] + Phosphate [cytosol] + Salmochelin-S4-Fe-III [cytosol]

17. Salmochelin S4 Fe III reduction Fe III unloading
   Reduced riboflavin + 2 Salmochelin-S4-Fe-III -> 2 Fe2+ + 2 H+ + Riboflavin + 2 Salmochelin-S4  (cytosol)

18. Salmochelin S4 transport secretion periplasm
   H+ [periplasm] + Salmochelin-S4 [periplasm] -> H+ [cytosol] + Salmochelin-S4 [extracellular space]

19. Cadmium (Cd+2) transport out via proton antiport (periplasm)
   Cadmium [cytosol] + H+ [periplasm] -> H+ [cytosol] + Cadmium [periplasm]
   Genes: WP_034270297.1

20. Cadmium (+2) transport in via permease (no H+)
   Cadmium [periplasm] -> Cadmium [cytosol]
   Genes: WP_034274724.1

21. Cobalt (Co+2) transport out via proton antiport (periplasm)
   Co2+ [cytosol] + H+ [periplasm] -> H+ [cytosol] + Co2+ [periplasm]
   Genes: WP_034270297.1

22. Cobalt transport in via permease (no H+)
   Co2+ [periplasm] -> Co2+ [cytosol]
   Genes: WP_034274724.1

23. Copper (Cu+2) ABC transporter (periplasm), EC 3.6.3.4
   ATP [cytosol] + Cu2+ [cytosol] + H2O [cytosol] -> ADP [cytosol] + H+ [cytosol] + Phosphate [cytosol] + Cu2+ [periplasm]
   Genes: WP_034274591.1

24. Copper transport in via permease (no H+)
   Cu2+ [periplasm] -> Cu2+ [cytosol]
   Genes: WP_034274724.1

25. Potassium transport in via proton symport (periplasm)
   H+ [periplasm] + Potassium [periplasm] -> H+ [cytosol] + Potassium [cytosol]
   Genes: WP_034272715.1

26. Potassium transport out via proton antiport (periplasm)
   Potassium [cytosol] + H+ [periplasm] -> H+ [cytosol] + Potassium [periplasm]
   Genes: WP_034277496.1

27. Manganese (Mn+2) transport out via proton antiport (periplasm)
   Mn2+ [cytosol] + H+ [periplasm] -> H+ [cytosol] + Mn2+ [periplasm]
   Genes: WP_034270297.1

28. Manganese transport in via permease (no H+)
   Mn2+ [periplasm] -> Mn2+ [cytosol]
   Genes: WP_034274724.1

29. Nickle (Ni+2) transport out via proton antiport (periplasm)
   Nickel [cytosol] + H+ [periplasm] -> H+ [cytosol] + Nickel [periplasm]
   Genes: WP_034270297.1

30. Nickel transport via ABC system (uptake, periplasm), EC 3.6.3.24
   ATP [cytosol] + H2O [cytosol] + Nickel [periplasm] -> ADP [cytosol] + H+ [cytosol] + Nickel [cytosol] + Phosphate [cytosol]
   Genes: WP_034272046.1 and WP_084037272.1 and WP_084037274.1

31. Zinc (Zn+2) transport out via proton antiport (periplasm)
   Zinc [cytosol] + H+ [periplasm] -> H+ [cytosol] + Zinc [periplasm]
   Genes: WP_034270297.1

32. Zinc transport in via permease (no H+)
   Zinc [periplasm] -> Zinc [cytosol]
   Genes: WP_034274724.1

33. Zinc (Zn+2) transport via ABC system (periplasm), EC 3.6.3.5
   ATP [cytosol] + H2O [cytosol] + Zinc [periplasm] -> ADP [cytosol] + H+ [cytosol] + Phosphate [cytosol] + Zinc [cytosol]
   Genes: WP_034268716.1 and WP_051399581.1 and WP_084037545.1

Subsystem: Inorganic Ion Transport and Metabolism